EMBL GEMs Gordonia hydrophobica NBRC 16057: Pyruvate metabolism
Organism: Gordonia hydrophobica NBRC 16057
11 reactions and 19 genes.
The model file names no subsystems; reactions are grouped by the subsystem or pathway that their identifiers have in BiGG, VMH, KEGG or MetaCyc, so a group may be only a fragment of its pathway.

1. Acetate kinase (ACKr), EC 2.7.2.15
   Acetate + ATP <-> Acetyl phosphate + ADP  (cytosol)
   Genes: WP_066163784.1 or WP_066164226.1

2. Phosphotransacetylase (PTAr), EC 2.3.1.8
   Acetyl-CoA + Phosphate <-> Acetyl phosphate + Coenzyme A  (cytosol)
   Genes: WP_066163787.1

3. Acetyl-CoA synthetase (ACS), EC 6.2.1.1
   Acetate + ATP + Coenzyme A -> Acetyl-CoA + AMP + Diphosphate  (cytosol)
   Genes: WP_066163457.1 or WP_066172654.1 or WP_084247308.1 or WP_084247426.1

4. Acetaldehyde dehydrogenase (acetylating) (ACALD), EC 1.2.1.10
   Acetaldehyde + Coenzyme A + Nicotinamide adenine dinucleotide <-> Acetyl-CoA + H+ + Nicotinamide adenine dinucleotide - reduced  (cytosol)
   Genes: WP_066163076.1 or WP_066163496.1

5. Acetaldehyde dehydrogenase (ADHEr)
   Acetyl-CoA + 2 H+ + 2 Nicotinamide adenine dinucleotide - reduced -> Coenzyme A + Ethanol + 2 Nicotinamide adenine dinucleotide  (cytosol)
   Genes: WP_066163496.1

6. Alcohol dehydrogenase (ethanol) (ALCD2x), EC 1.1.1.71
   Ethanol + Nicotinamide adenine dinucleotide <-> Acetaldehyde + H+ + Nicotinamide adenine dinucleotide - reduced  (cytosol)
   Genes: WP_066161691.1 or WP_066162373.1 or WP_066162569.1 or WP_066163442.1 or WP_066163496.1 or WP_066164591.1 or WP_066164709.1 or WP_066165567.1 or WP_084247377.1

7. Alcohol dehydrogenase  reverse rxn  acetaldehyde   ethanol (ALCD2ir), EC 1.1.1.71
   Acetaldehyde + H+ + Nicotinamide adenine dinucleotide - reduced -> Ethanol + Nicotinamide adenine dinucleotide  (cytosol)
   Genes: WP_066161691.1 or WP_066163496.1

8. (S)-Malate:(acceptor) oxidoreductase (DMALRED), EC 1.1.5.4
   Flavin adenine dinucleotide oxidized + L-Malate -> Flavin adenine dinucleotide reduced + Oxaloacetate  (cytosol)
   Genes: WP_066168020.1

9. D-Lactaldehyde NAD+ oxidoreductase (glutathione-formylating) (LALDO)
   Reduced glutathione + D-Lactaldehyde + Nicotinamide adenine dinucleotide <-> H+ + (R)-S-Lactoylglutathione + Nicotinamide adenine dinucleotide - reduced  (cytosol)
   Genes: WP_066162569.1 or WP_066164591.1

10. L LACD (L_LACD)
   L-Lactate + 2 Ferricytochrome c -> Pyruvate + 2 Ferrocytochrome c C42H53FeN8O6S2  (cytosol)
   Genes: WP_066164446.1

11. Pyruvate decarboxylase (PYRDC), EC 4.1.1.1
   H+ + Pyruvate -> Acetaldehyde + CO2  (cytosol)
   Genes: WP_066162373.1